EEIG2
Organism: Homo sapiens
Evidence: text mining, prediction, high-throughput screens or automatic expansion of pathway diagrams; not curated as such by hand
Identifier: Q5T8I3
Protein name: EEIG family member 2

Text-mined or predicted regulation:
TP53 (Cellular tumor antigen p53) regulates transcription of EEIG2 [PAZAR, DoRothEA confidence D; PMID 21394211]
Transcription factors without a cited paper, each regulates transcription of EEIG2: CEBPA, CTCF, E2F1, EGR1, FOS, FOXA1, GATA2, GATA3, HNF4A, MITF, STAT1, TAL1, TFAP2C [PAZAR, DoRothEA confidence D]; EP300, RAD21 [ENCODE-proximal]; ESR1, ETS1, RUNX1 [ARACNe-GTEx, PAZAR, DoRothEA confidence D]; MBD3 [ReMap, DoRothEA confidence D]